Organism: Pontivivens insulae. Proteins placed by automatic annotation (unreviewed entries).

Sub-pathway: lipid IV(A) from (3R)-3-hydroxytetradecanoyl-[acyl-carrier-protein] and UDP-N-acetyl-alpha-D-glucosamine
Step 1 of 6: acyl-[acyl-carrier-protein]--UDP-N-acetylglucosamine O-acyltransferase (EC 2.3.1.129). Genes: lpxA (POI8812_01616, A0A2R8AB62)
  a (3R)-hydroxyacyl-[ACP] + UDP-N-acetyl-alpha-D-glucosamine = a UDP-3-O-[(3R)-3-hydroxyacyl]-N-acetyl-alpha-D-glucosamine + holo-[ACP] [RHEA:67812]
Step 2 of 6: UDP-3-O-acyl-N-acetylglucosamine deacetylase (EC 3.5.1.108). Genes: lpxC (POI8812_02623, A0A2R8ADF1)
  a UDP-3-O-[(3R)-3-hydroxyacyl]-N-acetyl-alpha-D-glucosamine + H2O = a UDP-3-O-[(3R)-3-hydroxyacyl]-alpha-D-glucosamine + acetate [RHEA:67816]
Step 6 of 6: tetraacyldisaccharide 4'-kinase (EC 2.7.1.130). Genes: lpxK (POI8812_03038, A0A2R8AES6)
  a lipid A disaccharide + ATP = a lipid IVA + ADP + H(+) [RHEA:67840]

Pathway: lipid IV(A) biosynthesis (glycolipid biosynthesis) in Pontivivens insulae.
